Organism: Ostreococcus lucimarinus
Source: MapMan bin assignment (Mercator4 X4, Ensembl Plants 39)

Genes assigned to this bin (1):
- rfc5 (replication factor C subunit 5 (36kDa), probable)

MapMan bin: Cell cycle > interphase > DNA replication > elongation > DNA-tracking platform > PCNA sliding clamp loader complex > RFC5 component
Identifier: 13.2.2.3.4.2.5
Parent bin: Cell cycle > interphase > DNA replication > elongation > DNA-tracking platform > PCNA sliding clamp loader complex
